Organism: Arthrobotrys flagrans. Proteins placed by automatic annotation (unreviewed entries).

Member: gluconokinase (EC 2.7.1.12). Genes: DFL_007415 (A0A436ZVM2), DFL_004899 (A0A437A692)
  D-gluconate + ATP = 6-phospho-D-gluconate + ADP + H(+) [RHEA:19433]

Pathway: D-gluconate degradation (carbohydrate acid metabolism) in Arthrobotrys flagrans.
